L-histidine biosynthesis in Dictyoglomus thermophilum H-6-12

Class: Amino-acid biosynthesis. Proteins placed by automatic annotation (unreviewed entries).

Sub-pathway: L-histidine from 5-phospho-alpha-D-ribose 1-diphosphate
Step 3 of 9: phosphoribosyl-AMP cyclohydrolase (EC 3.5.4.19); phosphoribosyl-ATP diphosphatase (EC 3.6.1.31). Genes: hisI (DICTH_0999, B5YE91)
  1-(5-phospho-beta-D-ribosyl)-5'-AMP + H2O = 1-(5-phospho-beta-D-ribosyl)-5-[(5-phospho-beta-D-ribosylamino)methylideneamino]imidazole-4-carboxamide [RHEA:20049]
  1-(5-phospho-beta-D-ribosyl)-ATP + H2O = 1-(5-phospho-beta-D-ribosyl)-5'-AMP + diphosphate + H(+) [RHEA:22828]
Step 5 of 9: imidazole glycerol-phosphate synthase (EC 4.3.2.10); glutaminase (EC 3.5.1.2). Genes: hisH (DICTH_0996, B5YE88)
  5-[(5-phospho-1-deoxy-D-ribulos-1-ylimino)methylamino]-1-(5-phospho-beta-D-ribosyl)imidazole-4-carboxamide + L-glutamine = D-erythro-1-(imidazol-4-yl)glycerol 3-phosphate + 5-amino-1-(5-phospho-beta-D-ribosyl)imidazole-4-carboxamide + L-glutamate + H(+) [RHEA:24793]
  L-glutamine + H2O = L-glutamate + NH4(+) [RHEA:15889]
Step 7 of 9: histidinol-phosphate transaminase (EC 2.6.1.9). Genes: hisC (DICTH_0994, B5YE86)
  L-histidinol phosphate + 2-oxoglutarate = 3-(imidazol-4-yl)-2-oxopropyl phosphate + L-glutamate [RHEA:23744]
Step 8 of 9: histidinol-phosphatase (EC 3.1.3.15). Genes: DICTH_1913 (B5YBV3)
  L-histidinol phosphate + H2O = L-histidinol + phosphate [RHEA:14465]
